Pathway: Lysine degradation - Aeromicrobium chenweiae
KEGG pathway aez00310
Organism: Aeromicrobium chenweiae (Prokaryotes > Bacteria > Actinomycetota > Aeromicrobium)
Derived from the reference map by orthology, which does not show that the pathway is active here.
Class: Metabolism > Amino acid metabolism

Reactions:
  5-Aminopentanoate <=> 5-Oxopentanoate. 5-Aminopentanoate + 2-Oxoglutarate <=> 5-Oxopentanoate + L-Glutamate (R02274, EC 2.6.1.48). Catalysed by 4-aminobutyrate aminotransferase / (S)-3-amino-2-methylpropionate transaminase / 5-aminovalerate transaminase: gabT (C3E78_00820).
  5-Oxopentanoate <=> Glutarate. 5-Oxopentanoate + NAD+ + H2O <=> Glutarate + NADH + H+ (R02401, EC 1.2.1.20). Catalysed by succinate-semialdehyde dehydrogenase / glutarate-semialdehyde dehydrogenase: C3E78_00810, C3E78_00815.
  Glutaryl-CoA => Crotonoyl-CoA. Glutaryl-CoA + Electron-transferring flavoprotein <=> Crotonoyl-CoA + Reduced electron-transferring flavoprotein + CO2 (R02488, EC 1.3.8.6). Catalysed by glutaryl-CoA dehydrogenase: C3E78_09625.
  Crotonoyl-CoA => (S)-3-Hydroxybutanoyl-CoA. (S)-3-Hydroxybutanoyl-CoA <=> Crotonoyl-CoA + H2O (R03026, EC 4.2.1.17). Catalysed by enoyl-CoA hydratase: C3E78_04505, C3E78_12300; 3-hydroxyacyl-CoA dehydrogenase / enoyl-CoA hydratase / 3-hydroxybutyryl-CoA epimerase: C3E78_17675.
  (S)-3-Hydroxybutanoyl-CoA <=> Acetoacetyl-CoA. (S)-3-Hydroxybutanoyl-CoA + NAD+ <=> Acetoacetyl-CoA + NADH + H+ (R01975, EC 1.1.1.35). Catalysed by 3-hydroxyacyl-CoA dehydrogenase / enoyl-CoA hydratase / 3-hydroxybutyryl-CoA epimerase: C3E78_17675.
  Acetoacetyl-CoA => Acetyl-CoA. 2 Acetyl-CoA <=> CoA + Acetoacetyl-CoA (R00238, EC 2.3.1.9). Catalysed by acetyl-CoA C-acetyltransferase: C3E78_04205, C3E78_05175, C3E78_08105, C3E78_12355, C3E78_17680.
  L-2-Aminoadipate 6-semialdehyde <=> L-2-Aminoadipate (R13037). Catalysed by L-aminoadipate-semialdehyde dehydrogenase: C3E78_06045.
  Enzyme N6-(dihydrolipoyl)lysine => Enzyme N6-(lipoyl)lysine. Enzyme N6-(dihydrolipoyl)lysine + NAD+ <=> Enzyme N6-(lipoyl)lysine + NADH + H+ (R07618, EC 1.8.1.4). Catalysed by dihydrolipoyl dehydrogenase: lpdA (C3E78_06880).
  4-Trimethylammoniobutanal => 4-Trimethylammoniobutanoate. 4-Trimethylammoniobutanal + NAD+ + H2O <=> 4-Trimethylammoniobutanoate + NADH + H+ (R03283, EC 1.2.1.3). Catalysed by aldehyde dehydrogenase (NAD+): C3E78_02860.
